Pathway: Biosynthesis of various plant secondary metabolites - Pseudomonas paraeruginosa PA7
KEGG pathway pap00999
Organism: Pseudomonas paraeruginosa PA7 (Prokaryotes > Bacteria > other Gammaproteobacteria > Pseudomonas)
Projected from a reference pathway through KEGG orthologs, so not all of it need apply to this organism.
Class: Metabolism > Biosynthesis of other secondary metabolites

Reactions:
- L-Methionine => S-Adenosyl-L-methionine. Orthophosphate + Diphosphate + S-Adenosyl-L-methionine <=> ATP + L-Methionine + H2O (R00177, EC 2.5.1.6). Catalysed by S-adenosylmethionine synthetase: metK (PSPA7_0649).
- cis-beta-D-Glucosyl-2-hydroxycinnamate => cis-2-Hydroxycinnamate. cis-beta-D-Glucosyl-2-hydroxycinnamate + H2O <=> cis-2-Hydroxycinnamate + D-Glucose (R04998, EC 3.2.1.21). Catalysed by beta-glucosidase: PSPA7_3580; beta-glucosidase: PSPA7_2629.
- 3-Dehydroshikimate => 3,5-Dehydroshikimate. 3-Dehydroshikimate + NADP+ <=> 3,5-Dehydroshikimate + NADPH + H+ (R12885, EC 1.1.1.25). Catalysed by shikimate dehydrogenase: aroE (PSPA7_0026).
